Pathway: Leukocyte transendothelial migration - Antechinus flavipes (yellow-footed antechinus)
KEGG pathway afz04670
Organism: Antechinus flavipes (yellow-footed antechinus) (Eukaryotes > Animals > Mammals > other Metatheria)
Genes are placed on KEGG's reference pathway by orthology. The organism may not use every step.
Class: Organismal Systems > Immune system

## Interactions and regulation (reference wiring, genes placed by orthology)
- RAPGEF4/RAPGEF3 activates the complex of RAP1A/RAP1B/127541432 [RAP1B] + RASSF5.
- The complex of RAP1A/RAP1B/127541432 [RAP1B] + RASSF5 activates the complex of ITGB1 + ITGA4, the complex of ITGAL + ITGB2 and the complex of 127561135 [ITGAM] + ITGB2.
- The complex of ITGAL + ITGB2 activates VAV1/VAV2/VAV3.
- The complex of ITGAL + ITGB2 acts indirectly on PTK2B.
- VAV1/VAV2/VAV3 activates RHOA/127541249 [RHOA]/127549354 [RHOA].
- RHOA/127541249 [RHOA]/127549354 [RHOA] activates ROCK1/ROCK2.
- ROCK1/ROCK2 activates MYL2 group (MYL2, MYL5, MYL7, MYL9, MYL10, MYL11, 127543987 [MYL12], 127543988 [MYL12]).
- PTK2B acts indirectly on VAV1/VAV2/VAV3.
- VAV1/VAV2/VAV3 activates RAC2, CDC42/127564730 [CDC42] and RAC1.
- JAM3 binds the complex of ITGB2 + 127561135 [ITGAM].
- F11R binds the complex of ITGB2 + ITGAL.
- VCAM1 binds the complex of ITGB1 + ITGA4 and EZR.
- VCAM1 acts indirectly on PIK3CA group (PIK3CA, PIK3CB, PIK3CD, PIK3R2, PIK3R1, PIK3R3).
- EZR acts indirectly on ACTG1 group (ACTG1, ACTB, 127540814 [ACTB_G1], 127542395 [ACTB_G1], 127547611 [ACTB_G1], 127551984 [ACTB_G1]).
- PIK3CA group acts indirectly on RAC1.
- RAC1 activates the complex of CYBB + 127547797 [CYBA] + NCF2 + NCF1 + NCF4.
- ARHGAP35/ARHGAP5 inhibits RHOA/127541249 [RHOA]/127549354 [RHOA].
- RHOA/127541249 [RHOA]/127549354 [RHOA] acts indirectly on PTK2, PXN and BCAR1.
- ROCK1/ROCK2 activates MYL2 group by phosphorylation.
- MYL2 group activates ACTG1 group.
- ACTG1 group binds CTNNA2/CTNNA1/CTNNA3.
- CTNNA2/CTNNA1/CTNNA3 binds CTNNB1.
- CXCL12 binds CXCR4.
- CXCR4 binds GNAI1/GNAI2/GNAI3.
- CXCR4 acts indirectly on PTK2B.
- GNAI1/GNAI2/GNAI3 activates PIK3CA group.
- PIK3CA group activates ITK/TXK.
- ITK/TXK activates VAV1/VAV2/VAV3.
- JAM2 binds the complex of ITGB1 + ITGA4.
- CD99L2/CD99 binds CD99L2/CD99.
- PECAM1 binds CTNNB1.
- PECAM1 dissociates from PECAM1.
- PRKCA/PRKCB/PRKCG acts indirectly on PTK2, PXN and BCAR1.
- RAP1A/RAP1B/127541432 [RAP1B] inhibits RHOA/127541249 [RHOA]/127549354 [RHOA] and SIPA1.
- RAP1A/RAP1B/127541432 [RAP1B] binds AFDN.
- CLDN23 group (CLDN23, CLDN2, CLDN11, CLDN8, CLDN19, CLDN14, CLDN3, CLDN20, CLDN12, OCLN, ESAM) binds CLDN23 group.
- CDH5 binds CTNND1 and CTNNB1.
- CDH5 dissociates from CDH5.

## Genes
- PIK3CA (127552891): phosphatidylinositol 4,5-bisphosphate 3-kinase catalytic subunit alpha isoform isoform X1 [K00922; EC 2.7.1.153]
- PIK3CB (127554245): phosphatidylinositol 4,5-bisphosphate 3-kinase catalytic subunit beta isoform [K00922; EC 2.7.1.153]
- PIK3CD (127555896): phosphatidylinositol 4,5-bisphosphate 3-kinase catalytic subunit delta isoform [K00922; EC 2.7.1.153]
- PLCG1 (127550395): 1-phosphatidylinositol 4,5-bisphosphate phosphodiesterase gamma-1 isoform X1 [K01116; EC 3.1.4.11]
- MMP2 (127550719): matrix metalloproteinase-2 (gelatinase A) [K01398; EC 3.4.24.24]
- MMP9 (127550774): matrix metalloproteinase-9 (gelatinase B) [K01403; EC 3.4.24.35]
- CTNNB1 (127539437): catenin beta-1 isoform X1 [K02105]
- PIK3R2 (127545225): phosphatidylinositol 3-kinase regulatory subunit beta [K02649]
- PIK3R1 (127558297): phosphatidylinositol 3-kinase regulatory subunit alpha isoform X1 [K02649]
- PIK3R3 (127563398): phosphatidylinositol 3-kinase regulatory subunit gamma isoform X1 [K02649]
- PRKCA (127560569): protein kinase C alpha type [K02677; EC 2.7.11.13]
- CXCR4 (127554363): C-X-C chemokine receptor type 4 [K04189]
- RAPGEF4 (127557765): rap guanine nucleotide exchange factor 4 isoform X1 [K04351]
- RAP1A (127559326): Ras-related protein Rap-1A [K04353]
- RAC1 (127564510): ras-related C3 botulinum toxin substrate 1 [K04392]
- CDC42 (127555744): cell division control protein 42 homolog isoform X1 [K04393]
- 127564730: cell division control protein 42 homolog [K04393]
- MAPK11 (127538834): mitogen-activated protein kinase 11 [K04441; EC 2.7.11.24]
- MAPK12 (127538838): mitogen-activated protein kinase 12 [K04441; EC 2.7.11.24]
- MAPK13 (127561225): mitogen-activated protein kinase 13 [K04441; EC 2.7.11.24]
- MAPK14 (127561226): mitogen-activated protein kinase 14 isoform X1 [K04441; EC 2.7.11.24]
- 127541249: transforming protein RhoA-like isoform X1 [K04513]
- 127549354: transforming protein RhoA-like [K04513]
- RHOA (127554850): transforming protein RhoA [K04513]
- ROCK1 (127543967): rho-associated protein kinase 1 isoform X1 [K04514; EC 2.7.11.39]
- GNAI1 (127538251): guanine nucleotide-binding protein G(i) subunit alpha [K04630]
- GNAI2 (127554531): guanine nucleotide-binding protein G(i) subunit alpha [K04630]
- GNAI3 (127559382): guanine nucleotide-binding protein G(i) subunit alpha [K04630]
- CTNND1 (127541962): catenin (cadherin-associated protein), delta 1 [K05690]
- CTNNA2 (127547422): catenin alpha-2 isoform X1 [K05691]
- CTNNA1 (127549968): catenin alpha-1 [K05691]
- CTNNA3 (127552111): catenin alpha-3 isoform X1 [K05691]
- 127540814: actin-3 isoform X1 [K05692]
- 127542395: actin, cytoplasmic 1-like [K05692]
- 127547611: actin, cytoskeletal 4-like [K05692]
- 127551984: actin, cytoplasmic type 5 [K05692]
- ACTG1 (127560651): actin, cytoplasmic 2 [K05692]
- ACTB (127563434): actin, cytoplasmic 1 isoform X1 [K05692]
- ACTN1 (127549669): alpha-actinin-1 isoform X1 [K05699]
- ACTN4 (127556156): alpha-actinin-4 isoform X1 [K05699]
- VCL (127551902): LOW QUALITY PROTEIN: vinculin [K05700]
- AFDN (127562421): afadin [K05702]
- ITGAL (127563043): integrin alpha-L [K05718]
- ITGB1 (127539184): integrin beta-1 isoform X1 [K05719]
- PTK2 (127544493): focal adhesion kinase 1 isoform X1 [K05725; EC 2.7.10.2]
- BCAR1 (127547693): breast cancer anti-estrogen resistance 1 [K05726]
- VAV1 (127544858): proto-oncogene vav [K05730]
- VAV2 (127550959): guanine nucleotide exchange factor VAV2 isoform X1 [K05730]
- VAV3 (127559419): guanine nucleotide exchange factor VAV3 isoform X1 [K05730]
- ARHGAP35 (127556261): LOW QUALITY PROTEIN: rho GTPase-activating protein 35 [K05732]
- PXN (127545548): paxillin [K05760]
- PLCG2 (127548673): 1-phosphatidylinositol 4,5-bisphosphate phosphodiesterase gamma-2 [K05859; EC 3.1.4.11]
- PTK2B (127548792): protein-tyrosine kinase 2-beta isoform X1 [K05871; EC 2.7.10.2]
- CLDN23 (127540465): claudin-23 [K06087]
- CLDN2 (127542601): claudin-2 [K06087]
- CLDN11 (127552871): claudin-11 [K06087]
- CLDN8 (127554161): claudin-8 isoform X1 [K06087]
- CLDN19 (127555552): claudin-19 [K06087]
- CLDN14 (127557892): claudin-14 [K06087]
- CLDN3 (127558690): claudin-3 [K06087]
- CLDN20 (127562353): claudin-20 [K06087]
- CLDN12 (127564490): claudin-12 [K06087]
- OCLN (127559047): occludin [K06088]
- F11R (127562471): junctional adhesion molecule A [K06089]
- VASP (127556310): vasodilator-stimulated phosphoprotein isoform X1 [K06274]
- 127561135: integrin alpha-M-like [K06461]
- ITGB2 (127562511): integrin beta-2 isoform X1 [K06464]
- PECAM1 (127560589): platelet endothelial cell adhesion molecule isoform X1 [K06471]
- ITGA4 (127554505): integrin alpha-4 isoform X1 [K06483]
- CD99L2 (127542724): CD99 antigen-like protein 2 [K06520]
- CD99 (127553676): CD99 antigen isoform X1 [K06520]
- VCAM1 (127559451): vascular cell adhesion protein 1 isoform X1 [K06527]
- CDH5 (127547951): cadherin-5 isoform X1 [K06533]
- JAM2 (127553809): junctional adhesion molecule B isoform X1 [K06735]
- JAM3 (127554787): junctional adhesion molecule 3 [K06785]
- ESAM (127554862): endothelial cell adhesion molecule [K06787]
- PTPN11 (127545492): tyrosine-protein phosphatase non-receptor type 11 [K07293; EC 3.1.3.48]
- 127556035: tyrosine-protein phosphatase non-receptor type 11 [K07293; EC 3.1.3.48]
- ITK (127550133): tyrosine-protein kinase ITK/TSK [K07363; EC 2.7.10.2]
- RAP1B (127538164): ras-related protein Rap-1b [K07836]
- 127541432: ras-related protein Rap-1b-like [K07836]
- RAC2 (127538176): ras-related C3 botulinum toxin substrate 2 [K07860]
- RHOH (127539947): Ras homolog gene family, member H [K07873]
- EZR (127562362): ezrin [K08007]
- 127547797: cytochrome b-245 light chain [K08009]
- NCF2 (127562813): neutrophil cytosol factor 2 [K08010]
- NCF1 (127558721): neutrophil cytosol factor 1 [K08011]
- NCF4 (127538145): neutrophil cytosol factor 4 [K08012]
- SIPA1 (127540743): signal-induced proliferation-associated gene 1 [K08013]
- RAPGEF3 (127537825): Rap guanine nucleotide exchange factor 3 [K08014]
- RASSF5 (127562634): ras association domain-containing protein 5 isoform X1 [K08015]
- TXK (127540195): tyrosine-protein kinase TXK [K08016; EC 2.7.10.2]
- CXCL12 (127552014): C-X-C motif chemokine 12 [K10031]
- MYL2 (127545470): myosin regulatory light chain 2, ventricular/cardiac muscle isoform [K10351]
- MYL5 (127539969): myosin light chain 5 [K12753]
- MYL7 (127548835): myosin regulatory light chain 2, atrial isoform [K12754]
- MYL9 (127550375): myosin regulatory light polypeptide 9 [K12755]
- MYL10 (127558634): myosin regulatory light chain 10 isoform X1 [K12756]
- 127543987: myosin regulatory light polypeptide 9 isoform X1 [K12757]
- 127543988: myosin regulatory light chain 12B [K12757]
- MYL11 (127563143): myosin regulatory light chain 11 [K12758]
- ARHGAP5 (127549352): rho GTPase-activating protein 5 isoform X1 [K13709]
- ROCK2 (127548167): rho-associated protein kinase 2 isoform X1 [K17388; EC 2.7.11.39]
- PRKCB (127541963): protein kinase C beta type isoform X1 [K19662; EC 2.7.11.13]
- PRKCG (127556522): protein kinase C gamma type [K19663; EC 2.7.11.13]
- CYBB (127553929): cytochrome b-245 heavy chain isoform X1 [K21421; EC 1.-.-.-]
